Organism: Stackebrandtia nassauensis DSM 44728. Proteins placed by automatic annotation (unreviewed entries).

Member: diacylglycerol O-acyltransferase (EC 2.3.1.20). Genes: Snas_4968 (D3Q9R0)
  an acyl-CoA + a 1,2-diacyl-sn-glycerol = a triacyl-sn-glycerol + CoA [RHEA:10868]

Pathway: triacylglycerol biosynthesis (glycerolipid metabolism) in Stackebrandtia nassauensis DSM 44728.
